Central Metabolism in Aquitalea pelogenes CCM 7557
Subsystem of EMBL GEMs Aquitalea pelogenes CCM 7557, a genome-scale metabolic model of Aquitalea pelogenes CCM 7557. It holds 3 reactions and 4 genes.
The model file names no subsystems; reactions are grouped by the subsystem or pathway that their identifiers have in BiGG, VMH, KEGG or MetaCyc, so a group may be only a fragment of its pathway.

1. Glycerol-3-phosphate dehydrogenase (FAD) (G3PD), EC 1.1.99.5
   FAD + Glycerol 3-phosphate -> Dihydroxyacetone phosphate + FADH2  (cytosol)
   Genes: WP_062786993.1

2. Inositol 2-dehydrogenase (INS2D), EC 1.1.1.18
   Myo-Inositol + NAD+ -> H+ + NADH + 2-Inosose  (cytosol)
   Genes: WP_062785909.1 or WP_062785916.1

3. 3-oxoacid CoA-transferase (Succinyl-CoA: acetoacetate) (OCOAT1), EC 2.8.3.5
   Acetoacetate + Succinyl-CoA -> Acetoacetyl-CoA + Succinate  (cytosol)
   Genes: WP_062788139.1

Genes: WP_062786993.1, WP_062785909.1, WP_062785916.1, WP_062788139.1